Organism: Pseudotamlana haliotis. Proteins placed by automatic annotation (unreviewed entries).

Sub-pathway: CTP from cytidine
Step 1 of 3: uridine/cytidine kinase (EC 2.7.1.48). Genes: F6U93_08870 (A0A6N6MAX8)
  cytidine + ATP = CMP + ADP + H(+) [RHEA:24674]
  uridine + ATP = UMP + ADP + H(+) [RHEA:16825]

Pathway: CTP biosynthesis via salvage pathway (pyrimidine metabolism) in Pseudotamlana haliotis.
